L-leucine biosynthesis in Flavobacterium sufflavum

Class: Amino-acid biosynthesis. Proteins placed by automatic annotation (unreviewed entries).

Sub-pathway: L-leucine from 3-methyl-2-oxobutanoate
Step 2 of 4: 3-isopropylmalate dehydratase (EC 4.2.1.33). Genes: leuC (EOD40_00310, A0A3S2XHT5), leuD (EOD40_00315, A0A3S3SZG9)
  (2R,3S)-3-isopropylmalate = (2S)-2-isopropylmalate [RHEA:32287]
Step 3 of 4: 3-isopropylmalate dehydrogenase (EC 1.1.1.85). Genes: leuB (EOD40_10795, A0A3S2U1L5), leuB (EOD40_00325, A0A437L2R2)
  (2R,3S)-3-isopropylmalate + NAD(+) = 4-methyl-2-oxopentanoate + CO2 + NADH [RHEA:32271]
Step 4 of 4: branched-chain-amino-acid transaminase (EC 2.6.1.42). Genes: EOD40_06460 (A0A3S2U3S5)
  L-leucine + 2-oxoglutarate = 4-methyl-2-oxopentanoate + L-glutamate [RHEA:18321]
  L-valine + 2-oxoglutarate = 3-methyl-2-oxobutanoate + L-glutamate [RHEA:24813]
  L-isoleucine + 2-oxoglutarate = (S)-3-methyl-2-oxopentanoate + L-glutamate [RHEA:24801]
